EMBL GEMs Jejuia pallidilutea JCM 19301: NAD Metabolism
Organism: Jejuia pallidilutea JCM 19301
6 reactions and 4 genes.
The model file names no subsystems; reactions are grouped by the subsystem or pathway that their identifiers have in BiGG, VMH, KEGG or MetaCyc, so a group may be only a fragment of its pathway.

1. Nicotinate-mononucleotide adenylyltransferase (NADS2), EC 6.3.5.1
   ATP + Deamino-NAD+ + L-Glutamine + H2O → AMP + L-Glutamate + H+ + NAD+ + Diphosphate  (cytosol)
   Genes: WP_042243064.1

2. Nicotinamide ribonucleotide phosphohydrolase (NMNHYD), EC 3.1.3.5
   H2O + NMN → Phosphate + N Ribosylnicotinamide C11H15N2O5  (cytosol)
   Genes: WP_042246827.1

3. Purine nucleoside phosphorylase (PNP), EC 2.4.2.1
   Phosphate + N Ribosylnicotinamide C11H15N2O5 ⇌ H+ + Nicotinamide + Alpha-D-Ribose 1-phosphate  (cytosol)
   Genes: WP_042243031.1 or WP_042245869.1

4. Nucleotide phosphatase (NP1), EC 2.4.2.1
   H+ + Nicotinate + Alpha-D-Ribose 1-phosphate → Phosphate + Nicotinate D-ribonucleoside  (cytosol)
   Genes: WP_042243031.1

5. Nicotinate D-ribonucleotide synthase (ATP) (NICRNS), EC 2.7.1.173
   ATP + Nicotinate D-ribonucleoside → ADP + H+ + Nicotinate D-ribonucleotide  (cytosol)

6. 5'-nucleotidase (NT5C), EC 3.1.3.5
   H2O + Nicotinate D-ribonucleotide → Phosphate + Nicotinate D-ribonucleoside  (cytosol)
   Genes: WP_042246827.1

Genes: WP_042243064.1, WP_042246827.1, WP_042243031.1, WP_042245869.1